superpathway of polyamine biosynthesis II

Organism: Glycine max
Source: SoyCyc table of 20230103 (computationally predicted pathway/genome database)

Reaction steps:
[putrescine biosynthesis II]
1. L-arginine + H+ => agmatine + CO2 (EC 4.1.1.19; ARGDECARBOX-RXN; location: periplasm (sensu Gram-negative Bacteria), cytosol)
   enzyme: arginine decarboxylase, biosynthetic, encoded by Glyma.04G007700, Glyma.12G049000, Glyma.06G007500
2. H2O + agmatine => ammonium + N-carbamoylputrescine (EC 3.5.3.12; AGMATINE-DEIMINASE-RXN)
   enzyme: agmatine deaminase, encoded by Glyma.17G083400
3. 2 H+ + N-carbamoylputrescine + H2O => putrescine + CO2 + ammonium (EC 3.5.1.53; N-CARBAMOYLPUTRESCINE-AMIDASE-RXN)
   enzyme: N-carbamoylputrescine amidohydrolase, encoded by Glyma.12G185700, Glyma.13G315800
[putrescine biosynthesis III]
4. H2O + L-arginine => urea + L-ornithine (EC 3.5.3.1; ARGINASE-RXN)
   enzyme: arginase, encoded by Glyma.17G131300, Glyma.01G140200, Glyma.03G028000
5. L-ornithine + H+ => putrescine + CO2 (EC 4.1.1.17; ORNDECARBOX-RXN)
   enzyme: ornithine decarboxylase, encoded by Glyma.04G020200, Glyma.06G020300
[spermidine biosynthesis I]
6. S-adenosyl-L-methionine + H+ => S-adenosyl 3-(methylsulfanyl)propylamine + CO2 (EC 4.1.1.50; SAMDECARB-RXN)
   enzyme: S-adenosylmethionine decarboxylase, encoded by Glyma.17G070500, Glyma.17G020300, Glyma.02G128000, Glyma.08G255800, Glyma.01G071300, Glyma.15G101000, Glyma.07G254000, Glyma.13G211700, Glyma.18G278800
7. putrescine + S-adenosyl 3-(methylsulfanyl)propylamine => H+ + spermidine + S-methyl-5'-thioadenosine (EC 2.5.1.16; SPERMIDINESYN-RXN)
   enzyme: spermidine synthase, encoded by Glyma.04G180500, Glyma.17G085800, Glyma.17G091100, Glyma.17G092400, Glyma.02G033900, Glyma.08G161400, Glyma.08G288100, Glyma.01G031700, Glyma.05G036300, Glyma.05G034900, Glyma.06G184100, Glyma.18G137100
8. spermidine + S-adenosyl 3-(methylsulfanyl)propylamine => H+ + spermine + S-methyl-5'-thioadenosine (EC 2.5.1.22; SPERMINE-SYNTHASE-RXN)
   enzyme: spermine synthase, encoded by Glyma.04G237300, Glyma.05G153400, Glyma.06G126700

Genes (35): Glyma.04G007700, Glyma.12G049000, Glyma.06G007500, Glyma.17G083400, Glyma.12G185700, Glyma.13G315800, Glyma.17G131300, Glyma.01G140200, Glyma.03G028000, Glyma.04G020200, Glyma.06G020300, Glyma.17G070500, Glyma.17G020300, Glyma.02G128000, Glyma.08G255800, Glyma.01G071300, Glyma.15G101000, Glyma.07G254000, Glyma.13G211700, Glyma.18G278800, Glyma.04G180500, Glyma.17G085800, Glyma.17G091100, Glyma.17G092400, Glyma.02G033900, Glyma.08G161400, Glyma.08G288100, Glyma.01G031700, Glyma.05G036300, Glyma.05G034900, Glyma.06G184100, Glyma.18G137100, Glyma.04G237300, Glyma.05G153400, Glyma.06G126700

Identifier: POLYAMINSYN3-PWY
Synonyms: polyamn
Pathway class: Amide, Amidine, Amine, and Polyamine Biosynthesis
Sub-pathways: spermidine biosynthesis I; putrescine biosynthesis III; putrescine biosynthesis II
Evidence in the reference record: computational

Summary (from the reference record of this pathway):
The polyamines (the most common of which are putrescine, spermidine, and spermine) are a group of positively charged organic polycations that are involved in many biological processes, including binding to nucleic acids, stabilizing membranes, and stimulating several enzymes [PMID 3157043, 4873311, 1409623, 2185470]. While it is clear that polyamines are essential for normal cell growth, we still do not fully understand their specific molecular functions in vivo [PMID 3157043]. putrescine and spermidine are found in all life forms, and spermine is found mostly in eukaryotes. In plants, the biosynthesis of polyamines proceeds through N-carbamoylputrescine. The enzyme involved in reaction from N-carbamoylputrescine to putrescine has recently been described [PMID 12435743].
